MapMan bin: RNA processing > organelle machinery > pre-mRNA splicing > plastidial RNA splicing > group-II intron splicing > splicing factor (CRS1)
Species: Tarenaya hassleriana
Database: MapMan bin assignment (PLAZA 5.0)
Identifier: 16.11.4.1.1.8
Parent bin: RNA processing > organelle machinery > pre-mRNA splicing > plastidial RNA splicing > group-II intron splicing

Genes assigned to this bin (1):
- THA.LOC104820940
